KDO(2)-lipid A biosynthesis in Candidatus Nitrosoglobus terrae

Class: Glycolipid biosynthesis. Proteins placed by automatic annotation (unreviewed entries).

Other members. Genes: acpP (TAO_1044, A0A1Q2SMQ8)
